Ribosome - Flavobacterium pallidum
KEGG pathway fpal03010
Organism: Flavobacterium pallidum (Prokaryotes > Bacteria > Bacteroidota > Flavobacterium)
The steps and any description are KEGG's general ones. This genome's genes are matched to them by orthology.
Class: Genetic Information Processing > Translation

Genes:
HYN49_12645: 30S ribosomal protein S1 [K02945]
rpsB (HYN49_05250): 30S ribosomal protein S2 [K02967]
HYN49_00595: 30S ribosomal protein S3 [K02982]
HYN49_00500: 30S ribosomal protein S4 [K02986]
HYN49_00540: 30S ribosomal protein S5 [K02988]
HYN49_14285: 30S ribosomal protein S6 [K02990]
HYN49_00640: 30S ribosomal protein S7 [K02992]
HYN49_00555: 30S ribosomal protein S8 [K02994]
HYN49_05255: 30S ribosomal protein S9 [K02996]
HYN49_00630: 30S ribosomal protein S10 [K02946]
HYN49_00505: 30S ribosomal protein S11 [K02948]
HYN49_00645: 30S ribosomal protein S12 [K02950]
HYN49_00510: 30S ribosomal protein S13 [K02952]
HYN49_00560: 30S ribosomal protein S14 [K02954]
HYN49_01240: 30S ribosomal protein S15 [K02956]
HYN49_02005: 30S ribosomal protein S16 [K02959]
HYN49_00580: 30S ribosomal protein S17 [K02961]
rpsR (HYN49_14280): 30S ribosomal protein S18 [K02963]
HYN49_00605: 30S ribosomal protein S19 [K02965]
HYN49_08545: 30S ribosomal protein S20 [K02968]
HYN49_06740: 30S ribosomal protein S21 [K02970]
HYN49_06685: 50S ribosomal protein L1 [K02863]
HYN49_00610: 50S ribosomal protein L2 [K02886]
HYN49_00625: 50S ribosomal protein L3 [K02906]
HYN49_00620: 50S ribosomal protein L4 [K02926]
HYN49_00565: 50S ribosomal protein L5 [K02931]
HYN49_00550: 50S ribosomal protein L6 [K02933]
HYN49_06675: 50S ribosomal protein L7/L12 [K02935]
HYN49_14275: 50S ribosomal protein L9 [K02939]
HYN49_06680: 50S ribosomal protein L10 [K02864]
rplK (HYN49_06690): 50S ribosomal protein L11 [K02867]
HYN49_05260: 50S ribosomal protein L13 [K02871]
HYN49_00575: 50S ribosomal protein L14 [K02874]
HYN49_00530: 50S ribosomal protein L15 [K02876]
HYN49_00590: 50S ribosomal protein L16 [K02878]
HYN49_00545: 50S ribosomal protein L18 [K02881]
HYN49_09685: 50S ribosomal protein L19 [K02884]
HYN49_08110: 50S ribosomal protein L20 [K02887]
rplU (HYN49_02570): 50S ribosomal protein L21 [K02888]
HYN49_00600: 50S ribosomal protein L22 [K02890]
HYN49_00615: 50S ribosomal protein L23 [K02892]
HYN49_00570: 50S ribosomal protein L24 [K02895]
HYN49_05225: 50S ribosomal protein L25 [K02897]
HYN49_02565: 50S ribosomal protein L27 [K02899]
HYN49_08415: 50S ribosomal protein L28 [K02902]
HYN49_00585: 50S ribosomal protein L29 [K02904]
rpmD (HYN49_00535): 50S ribosomal protein L30 [K02907]
HYN49_14835: 50S ribosomal protein L31 [K02909]
rpmF (HYN49_04075): 50S ribosomal protein L32 [K02911]
rpmG (HYN49_08420): 50S ribosomal protein L33 [K02913]
HYN49_14780: 50S ribosomal protein L34 [K02914]
HYN49_08115: 50S ribosomal protein L35 [K02916]
HYN49_00515: 50S ribosomal protein L36 [K02919]
HYN49_06325: 16S ribosomal RNA [K01977]
HYN49_08135: 16S ribosomal RNA [K01977]
HYN49_10560: 16S ribosomal RNA [K01977]
HYN49_08150: 23S ribosomal RNA [K01980]
HYN49_06340: 23S ribosomal RNA [K01980]
HYN49_10575: 23S ribosomal RNA [K01980]
rrf (HYN49_06345): 5S ribosomal RNA [K01985]
rrf (HYN49_08155): 5S ribosomal RNA [K01985]
rrf (HYN49_10580): 5S ribosomal RNA [K01985]
